Pathway: Degradation of flavonoids - Oricola thermophila
KEGG pathway orm00946
Organism: Oricola thermophila (Prokaryotes > Bacteria > Alphaproteobacteria > Oricola)
Genes are placed on KEGG's reference pathway by orthology. The organism may not use every step.
Class: Metabolism > Biosynthesis of other secondary metabolites

## Reactions
  Daidzin => Daidzein. Daidzin + H2O <=> Daidzein + beta-D-Glucose (R13051, EC 3.2.1.21). Catalysed by beta-glucosidase: HTY61_17520.
  Genistin => Genistein. Genistin + H2O <=> Genistein + beta-D-Glucose (R13052, EC 3.2.1.21). Catalysed by beta-glucosidase: HTY61_17520.
  Isoquercitrin => Quercetin. Isoquercitrin + H2O <=> Quercetin + beta-D-Glucose (R13065, EC 3.2.1.21). Catalysed by beta-glucosidase: HTY61_17520.
  Naringenin 7-O-beta-D-glucoside => Naringenin. Naringenin 7-O-beta-D-glucoside + H2O <=> Naringenin + beta-D-Glucose (R13081, EC 3.2.1.21). Catalysed by beta-glucosidase: HTY61_17520.
